Organism: Corynebacterium testudinoris. Proteins placed by automatic annotation (unreviewed entries).

Member: glutathione gamma-glutamate hydrolase (EC 3.4.19.13); gamma-glutamyltransferase (EC 2.3.2.2). Genes: CTEST_05515 (A0A0G3H562)
  an S-substituted glutathione + H2O = an S-substituted L-cysteinylglycine + L-glutamate [RHEA:59468]
  glutathione + H2O = L-cysteinylglycine + L-glutamate [RHEA:28807]
  an N-terminal (5-L-glutamyl)-[peptide] + an alpha-amino acid = 5-L-glutamyl amino acid + an N-terminal L-alpha-aminoacyl-[peptide] [RHEA:23904]

Pathway: glutathione metabolism (sulfur metabolism) in Corynebacterium testudinoris.
